Sec pathway in Escherichia coli O157 H7 str Sakai

Genome GCF_000008865.2 (Gammaproteobacteria); 8 of 9 orthologous groups present.

- SecA, Preprotein translocase subunit SecA (COG0653): ECs_0102 (NP_308129.1, 901 aa)
- SecB, Preprotein translocase subunit SecB (COG1952): ECs_4487 (NP_312514.1, 155 aa)
- SecE, Preprotein translocase subunit SecE (COG0690): ECs_4904 (NP_312931.1, 127 aa)
- SecG, Protein translocase subunit SecG (COG1314): ECs_4054 (NP_312081.1, 110 aa)
- SecY, Preprotein translocase subunit SecY (COG0201): ECs_4165 (NP_312192.1, 443 aa)
- Srp, Signal recognition particle GTPase Srp/Ffh (COG0541): ECs_3473 (NP_311500.1, 453 aa)
- FtsY, Signal recognition particle GTPase FtsY (COG0552): ECs_4313 (NP_312340.1, 498 aa)
- YidC, Membrane protein insertase Oxa1/YidC/SpoIIIJ (COG0706): ECs_4640 (NP_312667.1, 548 aa)
Not found in this genome: Oxa1 (COG1422)
